One subsystem of Path2Models BMID000000141103, a genome-scale metabolic model of Tribolium castaneum: 6 reactions and 12 genes.
The model assigns no subsystems; reactions are grouped by the KEGG pathway of their KEGG reaction, so a group may be only a fragment of its pathway. Arrows are two-way because the pipeline did not curate directions.

- arachidonate + 1-acylglycerophosphocholine <=> a 1,2-diacyl-sn-glycero-3-phosphocholine + H2O in the intracellular. Phosphatidylcholine 2-acylhydrolase (EC 3.1.1.4), encoded by LOC100141967 or LOC655133 or sPLA2D or iPLA2-VIA or GXIVsPLA2.
- H2O + leukotriene A4(1-) <=> leukotriene B4(1-) in the intracellular. (7E,9E,11Z,14Z)-(5S,6S)-5,6-Epoxyicosa-7,9,11,14-tetraenoate hydrolase (EC 3.3.2.6), encoded by LOC661729.
- H(+) + an L-amino acid + leukotriene C4 <=> 5-L-glutamyl amino acid + leukotriene D4 in the intracellular. (5-Glutamyl)-peptide:amino-acid 5-glutamyltransferase (EC 2.3.2.2), encoded by LOC659110 or LOC663258.
- prostaglandin H2(1-) <=> prostaglandin E2 in the intracellular. (5Z,13E)-(15S)-9alpha,11alpha-epidioxy-15-hydroxyprosta-5,13- dienoate E-isomerase (EC 5.3.99.3), encoded by p23 or Su(P).
- H(+) + NADPH + prostaglandin E2 <=> prostaglandin F2alpha(1-) + NADP(+) in the intracellular. (5Z,13E)-(15S)-9alpha,11alpha,15-trihydroxyprosta-5,13-dienoate:NADP+ 9-oxidoreductase (EC 1.1.1.184, 1.1.1.189), encoded by LOC661972.
- prostaglandin H2(1-) <=> prostaglandin D2(1-) in the intracellular. (5Z,13E)-(15S)-9alpha,11alpha-Epidioxy-15-hydroxyprosta-5,13- dienoate D-isomerase (EC 5.3.99.2), encoded by LOC659229.

Genes: LOC100141967, LOC655133, sPLA2D, iPLA2-VIA, GXIVsPLA2, LOC661729, LOC659110, LOC663258, p23, Su(P), LOC659229, LOC661972

Subsystem: Arachidonic acid metabolism